L-threonine degradation via oxydo-reductase pathway in Pontivivens ytuae

Class: Amino-acid degradation. Proteins placed by automatic annotation (unreviewed entries).

Sub-pathway: glycine from L-threonine
Step 2 of 2: glycine C-acetyltransferase (EC 2.3.1.29). Genes: kbl (I0K15_10900, A0A7S9LNH1)
  glycine + acetyl-CoA = (2S)-2-amino-3-oxobutanoate + CoA [RHEA:20736]
